Organism: [Bacillus] selenitireducens MLS10. Proteins placed by automatic annotation (unreviewed entries).

Sub-pathway: CO(2) and NH(3) from carbamoyl phosphate
Step 1 of 1: carbamate kinase (EC 2.7.2.2). Genes: Bsel_0163 (D6XVT9)
  hydrogencarbonate + NH4(+) + ATP = carbamoyl phosphate + ADP + H2O + H(+) [RHEA:10152]

Pathway: carbamoyl phosphate degradation (metabolic intermediate metabolism) in [Bacillus] selenitireducens MLS10.
